# OPUNC05G19220 targets (part 1 of 6)

Organism: Oryza punctata
Source: PlantRegMap
Method: promoter scan with the factor's binding motif, no further support

Genes with the motif in their promoter (12003):
OPUNC07G18400, OPUNC03G16840, OPUNC06G18350, OPUNC05G25070, OPUNC09G17490, OPUNC04G18250, OPUNC04G11930, OPUNC05G06820, OPUNC07G18260, OPUNC03G21720, OPUNC02G22530, OPUNC10G08760, OPUNC03G01850, OPUNC07G21200, OPUNC08G07360, EPlOPUG00000004026, OPUNC01G14710, OPUNC04G12200, OPUNC05G25560, OPUNC11G16370, OPUNC07G04330, OPUNC07G07800, OPUNC07G22310, OPUNC06G06540, OPUNC06G01690,
OPUNC07G23640, OPUNC11G04860, OPUNC08G08110, OPUNC03G29450, OPUNC05G01980, OPUNC10G11720, OPUNC01G43310, OPUNC04G21350, OPUNC06G01290, OPUNC12G02220, OPUNC12G11610, MED11, OPUNC01G10210, OPUNC01G26110, EPlOPUG00000003807, OPUNC10G10580, OPUNC06G09130, OPUNC04G00930, OPUNC03G04880, OPUNC05G11170, OPUNC02G23050, OPUNC04G23650, OPUNC01G34400, OPUNC08G12110, OPUNC08G00150,
OPUNC02G21270, OPUNC10G10390, OPUNC12G16450, OPUNC11G12800, OPUNC08G12990, OPUNC04G11170, OPUNC02G31140, OPUNC11G09630, OPUNC06G02430, OPUNC02G16370, OPUNC12G06710, OPUNC08G19330, OPUNC06G12150, OPUNC03G37240, OPUNC03G36060, EPlOPUG00000004893, OPUNC01G40650, OPUNC07G17350, OPUNC02G21240, OPUNC09G15440, OPUNC02G06100, OPUNC12G08530, OPUNC09G05020, OPUNC03G04990, OPUNC10G15210,
OPUNC06G11320, OPUNC01G34950, OPUNC11G16260, OPUNC11G10840, OPUNC08G05870, OPUNC09G08440, OPUNC01G09110, OPUNC01G01720, OPUNC01G29540, OPUNC01G28960, OPUNC03G37200, OPUNC05G00810, OPUNC09G13970, OPUNC10G09950, OPUNC03G24540, OPUNC06G24560, OPUNC03G38170, OPUNC02G06670, OPUNC03G17220, OPUNC11G19280, OPUNC09G09180, OPUNC08G02460, OPUNC08G18750, OPUNC02G31330, OPUNC09G15140,
EPlOPUG00000002808, OPUNC07G03410, OPUNC03G18270, OPUNC07G23740, OPUNC04G11680, OPUNC04G05640, OPUNC05G15520, OPUNC07G11980, EPlOPUG00000003984, OPUNC02G03930, OPUNC03G05300, OPUNC07G15040, OPUNC06G04350, OP_Ba0021N11.20, OPUNC04G13830, OPUNC02G20600, OPUNC09G04600, OPUNC05G21500, OPUNC12G14710, OPUNC08G16450, OPUNC01G19240, OPUNC08G06940, OPUNC06G23040, OPUNC03G37810, OPUNC06G03050,
OPUNC11G03170, OPUNC02G24130, OPUNC07G02380, OPUNC03G33450, OPUNC12G16990, OPUNC01G32060, OPUNC10G03420, OPUNC08G05720, OPUNC02G03830, OPUNC01G09310, OPUNC04G11870, OPUNC05G03190, OPUNC02G25980, OPUNC02G20500, OPUNC05G18230, OPUNC07G15870, OPUNC07G15560, OPUNC12G14860, OPUNC08G03760, OPUNC05G03080, OPUNC02G00170, OPUNC10G07490, OPUNC03G34150, OPUNC03G05450, OPUNC03G21630,
OPUNC11G05210, OPUNC06G10020, OPUNC08G13830, EPlOPUG00000004687, OPUNC03G30580, OPUNC02G17370, OPUNC12G13330, OPUNC05G22360, OPUNC10G01790, OPUNC02G27650, OPUNC07G20450, OPUNC08G21990, OPUNC02G06190, OPUNC03G34860, OPUNC05G15270, OPUNC09G14840, OPUNC05G01600, EPlOPUG00000002985, OPUNC05G15910, OPUNC03G35540, OPUNC11G09390, OPUNC01G03060, OPUNC02G21310, OPUNC09G04870, OPUNC02G33660,
OPUNC01G22430, OPUNC06G06050, OPUNC06G15270, OPUNC03G23280, OPUNC11G19810, OPUNC01G22180, OPUNC09G06350, OPUNC06G04710, OPUNC03G24190, OPUNC06G19260, OPUNC11G15650, OPUNC03G33430, OPUNC01G05330, OPUNC03G27420, OPUNC06G05340, EPlOPUG00000002569, OPUNC06G08650, OPUNC05G22030, OPUNC10G14350, OPUNC03G38240, OPUNC05G01250, OPUNC03G17020, OPUNC04G14470, OPUNC08G20570, OPUNC01G44670,
OPUNC07G17180, OPUNC03G33580, OPUNC02G17400, OPUNC03G15790, OPUNC07G11540, OPUNC06G13310, OPUNC01G04190, OPUNC12G00370, EPlOPUG00000004260, OPUNC01G43350, OPUNC07G01680, OPUNC06G15180, OPUNC05G22610, OPUNC06G19670, OPUNC06G22100, OPUNC12G11730, OPUNC02G14810, OPUNC01G41010, OPUNC04G10120, OPUNC06G14030, OPUNC02G09860, OPUNC03G34890, OPUNC01G18460, OPUNC08G15520, OPUNC01G29390,
OPUNC03G12080, OPUNC05G02580, OPUNC11G02930, OPUNC10G10700, OPUNC03G07130, OPUNC09G16110, OPUNC01G35980, OPUNC06G21730, OPUNC07G08150, OPUNC11G04450, OPUNC01G18710, OPUNC03G36080, OPUNC01G01880, OPUNC03G13910, OPUNC08G02340, OPUNC04G13590, OPUNC08G19540, OPUNC08G16030, OPUNC08G11890, OPUNC07G16730, OPUNC12G05990, OPUNC02G18380, OPUNC03G25860, OPUNC04G20650, OPUNC08G08180,
OPUNC09G14300, OPUNC06G19050, EPlOPUG00000004890, OPUNC05G06950, OPUNC10G00630, OPUNC04G10760, OPUNC01G22190, OPUNC09G00080, EPlOPUG00000004169, EPlOPUG00000003331, OPUNC12G03280, OPUNC05G02720, OPUNC03G31940, OPUNC08G07730, OPUNC03G03930, OPUNC05G07650, OPUNC06G11740, OPUNC02G12930, OPUNC04G20840, OPUNC10G11610, OPUNC08G03350, OPUNC02G14520, OPUNC03G03980, OPUNC07G22240, OPUNC06G22160,
OPUNC04G15670, OPUNC08G09610, OPUNC12G08200, OPUNC12G01950, OPUNC01G11690, EPlOPUG00000000914, OPUNC12G15450, OPUNC08G04250, EPlOPUG00000004200, OPUNC07G23270, OPUNC12G10630, OPUNC01G42960, OPUNC01G22740, EPlOPUG00000004028, OPUNC03G11960, OPUNC01G03920, OPUNC06G20560, OPUNC07G09960, OPUNC04G08400, OPUNC12G06700, OPUNC02G35650, OPUNC06G02130, OPUNC01G15830, OPUNC07G08110, OPUNC05G03280,
OPUNC11G11530, OPUNC12G06220, OPUNC06G21800, OPUNC08G18380, OPUNC04G08720, OPUNC05G15900, EPlOPUG00000000219, OPUNC03G37380, OPUNC05G19520, EPlOPUG00000002469, OPUNC11G05910, OPUNC02G15630, OPUNC09G02870, OPUNC08G02050, OPUNC08G03110, OPUNC11G03640, OPUNC03G37970, OPUNC12G13350, OPUNC07G08980, OPUNC01G34160, OPUNC02G31620, OPUNC07G03870, OPUNC02G10930, OPUNC09G13530, OPUNC06G16500,
OPUNC10G17060, OPUNC12G16050, OPUNC02G30390, OPUNC01G05340, OPUNC01G11760, OPUNC05G07270, OPUNC05G09670, OPUNC07G17480, OPUNC09G13900, OPUNC09G08950, OPUNC07G06100, OPUNC02G34350, OPUNC07G18700, OPUNC01G11190, OPUNC08G17970, OPUNC02G01250, OPUNC06G02090, OPUNC09G12550, OPUNC02G22340, OPUNC04G26270, OPUNC04G14330, OPUNC07G22680, OPUNC04G00380, OPUNC01G03970, OPUNC05G14290,
OPUNC05G00220, OPUNC01G23320, OPUNC11G12730, OPUNC04G04710, OPUNC10G11380, OPUNC04G12740, OPUNC03G09910, OPUNC03G36630, OPUNC02G31390, OPUNC09G01390, OPUNC10G05770, OPUNC02G03800, OPUNC01G06410, EPlOPUG00000001682, OPUNC01G20530, OPUNC03G07520, OPUNC02G00510, OPUNC04G21050, OPUNC07G02600, OPUNC03G28350, OPUNC02G17830, OPUNC02G01740, OPUNC01G21440, OPUNC04G11840, OPUNC02G05780,
OPUNC01G28230, OPUNC04G14180, OPUNC09G01720, EPlOPUG00000004038, OPUNC01G41000, OPUNC11G05420, OPUNC12G16320, OPUNC09G09210, OPUNC02G08840, OPUNC02G34460, OPUNC06G08000, OPUNC05G00150, EPlOPUG00000003197, OPUNC08G19790, OPUNC03G04920, OPUNC07G11530, OPUNC10G07840, OPUNC07G07920, OPUNC08G12250, OPUNC03G12220, OPUNC03G32350, OPUNC02G29520, OPUNC10G10440, OPUNC02G32550, OPUNC08G00560,
OPUNC03G12450, OPUNC05G24090, OPUNC06G22620, OPUNC12G06320, OPUNC07G07530, OPUNC02G12340, OPUNC08G20920, OPUNC11G14670, OPUNC09G13070, OPUNC12G11240, OPUNC06G21370, OPUNC04G15520, OPUNC08G00900, OPUNC06G21770, OPUNC04G21830, OPUNC04G11500, OPUNC03G07530, OPUNC03G08300, OPUNC11G12980, OPUNC04G27400, OPUNC12G17180, OPUNC10G12170, OPUNC06G22030, OPUNC02G10740, OPUNC01G24880,
OPUNC05G17430, OPUNC05G10160, OPUNC03G29050, OPUNC12G08730, OPUNC09G15390, OPUNC03G13520, OPUNC08G02020, EPlOPUG00000000005, OPUNC10G03770, OPUNC04G18620, OPUNC11G14830, OPUNC11G06370, OPUNC02G28330, OPUNC07G12510, OPUNC01G22970, OPUNC05G11050, OPUNC02G34850, OPUNC05G00900, OPUNC03G20150, OPUNC03G21090, OPUNC03G25240, OPUNC05G00700, OPUNC08G05710, OPUNC10G08250, OPUNC05G13110,
OPUNC06G07310, OPUNC01G15800, OPUNC02G05140, OPUNC06G04950, OPUNC03G38290, OPUNC03G33920, OPUNC04G12730, OPUNC12G03440, OPUNC07G24230, OPUNC03G22260, OPUNC01G13290, OPUNC09G02410, OPUNC09G02990, OPUNC01G37550, OPUNC05G04970, OPUNC09G18290, OPUNC10G10870, OPUNC01G08900, OPUNC06G02700, OPUNC05G03030, EPlOPUG00000003014, OPUNC05G08390, OPUNC06G25660, OPUNC01G24670, OPUNC02G07140,
OPUNC03G19520, OPUNC04G13650, OPUNC09G10130, OPUNC10G11630, OPUNC02G10460, OPUNC01G22350, OPUNC02G23140, OPUNC11G02970, OPUNC09G12090, OPUNC07G22690, OPUNC07G00300, OPUNC03G34200, OPUNC06G24850, OPUNC01G09510, OPUNC08G06260, OPUNC05G05520, OPUNC05G02820, OPUNC06G09540, OPUNC05G15180, OPUNC04G11390, EPlOPUG00000004965, EPlOPUG00000002583, OPUNC03G10530, OPUNC04G20920, OPUNC01G19870,
OPUNC10G03800, OPUNC06G03490, OPUNC04G17710, OPUNC12G00350, OPUNC02G20640, OPUNC02G34770, OPUNC07G09570, OPUNC02G00560, OPUNC03G07810, OPUNC02G23160, OPUNC01G11830, OPUNC08G08590, OPUNC03G34170, OPUNC07G19640, OPUNC01G40720, OPUNC03G16780, OPUNC02G20630, OPUNC06G24960, OPUNC02G23950, OPUNC06G17430, OPUNC08G00520, OPUNC01G22800, OPUNC02G03380, OPUNC01G27980, OPUNC11G18530,
OPUNC03G00840, OPUNC01G36730, OPUNC01G04480, OPUNC03G26480, OPUNC06G20080, OPUNC01G07740, OPUNC08G06980, OPUNC02G32270, OPUNC11G01780, OPUNC06G16300, OPUNC01G28840, OPUNC01G41310, OPUNC04G13860, OPUNC06G03390, OPUNC02G05350, OPUNC03G38360, OPUNC05G18350, OPUNC05G23630, EPlOPUG00000002986, EPlOPUG00000003226, OPUNC03G06870, OPUNC06G15470, OPUNC01G01280, OPUNC03G10570, OPUNC12G11060,
OPUNC06G01550, OPUNC02G31830, OPUNC02G05040, OPUNC03G16680, OPUNC12G13140, OPUNC06G16410, OPUNC01G09610, OPUNC02G16620, OPUNC10G08600, OPUNC03G10510, OPUNC06G02160, OPUNC03G20640, OPUNC02G10650, OPUNC02G18950, OPUNC09G12960, OPUNC09G12660, OPUNC01G07440, EPlOPUG00000003116, OPUNC01G06600, OPUNC04G08830, OPUNC03G32740, OPUNC12G01390, OPUNC04G24220, OPUNC05G06390, OPUNC03G05660,
OPUNC03G27080, OPUNC02G04280, OPUNC09G05590, OPUNC05G05390, OPUNC04G24960, OPUNC10G06300, OPUNC01G07170, OPUNC12G07010, OPUNC02G08150, OPUNC06G25430, OPUNC08G21020, OPUNC01G33820, OPUNC09G15010, OPUNC08G05210, OPUNC08G18760, OPUNC02G33120, OPUNC01G15550, OPUNC02G21540, OPUNC02G30150, OPUNC06G18190, OPUNC10G03120, OPUNC12G08940, OPUNC10G08920, OPUNC12G12010, OPUNC01G08850,
OPUNC05G14400, OPUNC01G26470, OPUNC02G01120, OPUNC03G09550, OPUNC02G26690, OPUNC02G32930, OPUNC02G17430, OPUNC02G02140, OPUNC10G03680, OPUNC05G23280, OPUNC01G36760, OPUNC12G05070, OPUNC02G10110, OPUNC01G07580, OPUNC04G06140, OPUNC09G07160, OPUNC01G33530, OPUNC06G05550, OPUNC12G01080, EPlOPUG00000003826, EPlOPUG00000001156, OPUNC10G01820, OPUNC05G03750, OPUNC02G00040, OPUNC05G06740,
OPUNC07G22530, OPUNC02G35210, OPUNC07G24520, OPUNC02G16840, OPUNC10G09990, OPUNC01G05120, OPUNC07G18060, OPUNC06G02830, OPUNC07G08670, OPUNC02G09850, OPUNC04G14350, OPUNC01G04840, OPUNC11G18360, OPUNC01G41180, OPUNC08G19230, OPUNC04G08840, OPUNC03G30860, OPUNC02G08560, OPUNC02G01670, OPUNC03G06380, OPUNC02G01940, OPUNC04G23100, OPUNC03G27600, OPUNC03G34680, OPUNC08G01260,
OPUNC03G35610, OPUNC02G35630, EPlOPUG00000002602, OPUNC11G06310, OPUNC04G20830, OPUNC07G07640, OPUNC02G21680, OPUNC06G17520, OPUNC03G12980, EPlOPUG00000000441, OPUNC03G36590, OPUNC10G15640, OPUNC02G08920, OPUNC12G04830, OPUNC12G11430, OPUNC05G22350, OPUNC03G17700, OPUNC03G35370, EPlOPUG00000004762, OPUNC06G21290, OPUNC03G32730, OPUNC11G13740, OPUNC03G25180, OPUNC07G06850, OPUNC10G06190,
OPUNC10G10820, OPUNC07G21710, OPUNC01G25960, OPUNC01G23820, OPUNC08G21270, OPUNC06G06040, EPlOPUG00000002912, OPUNC08G09660, EPlOPUG00000001635, OPUNC04G22280, OPUNC10G09820, OPUNC12G18310, OPUNC05G05210, OPUNC01G04680, OPUNC09G13430, OPUNC10G05200, OPUNC03G01790, OPUNC06G24020, OPUNC02G20350, OPUNC02G14790, EPlOPUG00000003124, OPUNC06G00370, OPUNC10G16980, OPUNC05G08220, OPUNC07G02770,
OPUNC01G32070, OPUNC01G08310, OPUNC02G07300, OPUNC02G15430, OPUNC07G04350, OPUNC11G13770, OPUNC01G35330, OPUNC03G35340, OPUNC08G19050, OPUNC05G23100, OPUNC05G10280, OPUNC11G18310, OPUNC01G40260, OPUNC07G22770, OPUNC10G17500, OPUNC01G17490, OPUNC05G16140, OPUNC03G31400, OPUNC02G23940, EFTS, OPUNC05G21220, EPlOPUG00000004607, OPUNC02G08650, OPUNC03G33080, OPUNC04G09260,
OPUNC08G04170, OPUNC01G19830, OPUNC01G39530, OPUNC01G23010, OPUNC07G08090, OPUNC11G07130, OPUNC07G18620, OPUNC07G02910, OPUNC10G16800, OPUNC08G03250, OPUNC07G05050, OPUNC02G10180, OPUNC03G24840, OPUNC05G09170, OPUNC04G08990, OPUNC02G09810, OPUNC06G03200, OPUNC08G00870, OPUNC03G12150, OPUNC08G01480, OPUNC09G12390, OPUNC01G22700, OPUNC06G07220, OPUNC04G22470, OPUNC05G00910,
OPUNC10G13300, OPUNC11G12990, OPUNC12G09620, OPUNC06G05960, OPUNC01G30590, OPUNC07G05310, OPUNC05G16430, OPUNC04G07300, OPUNC07G17340, OPUNC08G02430, OPUNC01G42130, MOCS3, OPUNC02G02980, OPUNC10G03880, OPUNC05G05540, OPUNC02G07520, OPUNC04G12720, OPUNC02G17690, OPUNC12G14560, OPUNC01G19140, OPUNC10G02320, OPUNC06G19360, OPUNC08G12400, OPUNC04G25420, OPUNC06G04770,
OPUNC10G12400, OPUNC11G18440, OPUNC06G17020, OPUNC07G03270, OPUNC12G01830, OPUNC05G04950, OPUNC07G12890, OPUNC11G00760, OPUNC05G23620, OPUNC04G14770, OPUNC06G21400, OPUNC11G01110, OPUNC06G06610, EPlOPUG00000004774, OPUNC07G01060, OPUNC04G17650, OPUNC10G13790, OPUNC08G12300, OPUNC08G07600, OPUNC11G06320, OPUNC04G16210, OPUNC08G18810, OPUNC05G13640, OP_Ba0021N11.22, OPUNC12G07670,
EPlOPUG00000001135, OPUNC04G10710, OPUNC07G10530, OPUNC05G07740, OPUNC06G24820, OPUNC02G01290, OPUNC06G07820, OPUNC11G17100, OPUNC05G05350, OPUNC05G03550, OPUNC01G32330, OPUNC10G15860, OPUNC08G21560, OPUNC09G08120, OPUNC03G34220, OPUNC01G05190, OPUNC12G08290, OPUNC12G03540, OPUNC12G04810, OPUNC07G20500, OPUNC08G01960, OPUNC11G17610, OPUNC09G00230, OPUNC02G27280, OPUNC01G40330,
OPUNC06G01710, OPUNC01G20690, OPUNC11G16710, OPUNC06G07990, OPUNC03G28970, OPUNC09G13570, OPUNC07G12480, OPUNC08G04440, OPUNC08G03020, OPUNC04G12810, OPUNC12G17300, OPUNC02G16580, OPUNC05G18100, OPUNC04G11730, OPUNC01G19040, OPUNC02G08360, OPUNC02G16710, OPUNC03G23610, OPUNC01G29360, OPUNC06G24680, OPUNC08G04560, OPUNC05G17060, OPUNC02G14510, OPUNC05G23180, OPUNC07G16270,
OPUNC01G03180, OPUNC12G14030, OPUNC03G17440, OPUNC05G23390, OPUNC11G20170, OPUNC11G15440, OPUNC03G14500, OPUNC09G07030, OPUNC04G25700, OPUNC07G00750, OPUNC07G08950, OPUNC03G38080, OPUNC03G38560, OPUNC02G34440, OPUNC09G08510, OPUNC10G08550, OPUNC01G31010, OPUNC01G02550, OPUNC09G03990, OPUNC12G17380, OPUNC02G13600, OPUNC11G05410, OPUNC06G08440, OPUNC03G28600, OPUNC03G12410,
OPUNC10G04290, OPUNC11G08920, OPUNC06G03120, OPUNC01G09440, OPUNC02G11360, OPUNC01G04290, OPUNC08G00790, OPUNC03G34760, OPUNC01G41810, OPUNC04G17400, OPUNC06G03970, OPUNC05G02850, OPUNC04G16710, OPUNC11G13370, OPUNC09G07950, OPUNC10G15080, OPUNC02G35460, OPUNC08G17480, OPUNC12G16010, OPUNC12G05720, OPUNC07G02430, OPUNC03G37620, OPUNC08G12650, OPUNC03G38000, OPUNC11G04530,
EPlOPUG00000003482, OPUNC06G16460, OPUNC08G10310, OPUNC08G06540, OPUNC01G38220, OPUNC05G23710, EPlOPUG00000004987, OPUNC04G16330, OPUNC06G04110, OPUNC07G05810, OPUNC07G00040, OPUNC12G06670, OPUNC08G06770, OPUNC03G04550, OPUNC07G06370, OPUNC07G01170, OPUNC11G13060, OPUNC02G11260, OPUNC09G08090, OPUNC01G21800, OPUNC12G03880, OPUNC01G40550, OPUNC03G38640, OPUNC02G09500, OPUNC01G05960,
OPUNC01G06710, OPUNC08G02250, OPUNC05G07310, OPUNC02G02470, OPUNC10G05210, OPUNC03G32300, OPUNC07G24310, EPlOPUG00000000599, OPUNC06G13810, OPUNC09G06250, OPUNC09G05870, OPUNC08G16750, OPUNC07G12400, OPUNC02G02750, OPUNC06G13640, OPUNC04G21060, OPUNC01G11620, OPUNC08G15600, OPUNC03G16720, OPUNC09G07880, OPUNC06G08020, OPUNC02G20960, OPUNC11G04390, frk1, OPUNC08G04430,
OPUNC01G07220, OPUNC12G09330, OPUNC04G11160, OPUNC02G04370, OPUNC06G23510, OPUNC01G34620, OPUNC01G15380, OPUNC07G13710, OPUNC01G21990, OPUNC04G05790, OPUNC03G04510, OPUNC10G08120, OPUNC04G15090, OPUNC11G18260, OPUNC01G16710, OPUNC01G32380, OPUNC02G00770, OPUNC01G30330, OPUNC03G24830, OPUNC06G18530, OPUNC09G14920, OPUNC01G39490, OPUNC04G27290, OPUNC10G04020, OPUNC10G00290,
OPUNC02G26100, OPUNC07G03740, OPUNC04G00840, OPUNC01G10750, MED20, OPUNC01G10340, OPUNC03G37770, OPUNC08G03370, OPUNC04G09510, OPUNC02G33030, OPUNC05G23070, OPUNC09G17900, EPlOPUG00000000164, OPUNC02G12500, OPUNC04G13720, OPUNC04G14650, OPUNC03G17160, OPUNC03G23290, EPlOPUG00000004736, OPUNC07G23700, OPUNC02G32830, OPUNC01G13400, OPUNC09G04520, OPUNC03G15240, OPUNC01G38060,
OPUNC02G17350, OPUNC05G06190, OPUNC04G17190, OPUNC07G14530, OPUNC01G33420, OPUNC01G16990, OPUNC12G11710, OPUNC02G27750, OPUNC09G12340, OPUNC10G04630, OPUNC06G21120, OPUNC10G09930, EPlOPUG00000004634, OPUNC04G17150, OPUNC01G05560, OPUNC07G22100, OPUNC09G12120, OPUNC10G03300, OPUNC03G28760, OPUNC01G02190, EPlOPUG00000000602, OPUNC01G00190, OPUNC04G23480, OPUNC04G09740, OPUNC04G22510,
OPUNC10G15680, OPUNC10G15960, OPUNC11G06950, OPUNC02G04780, OPUNC10G15060, OPUNC02G31180, OPUNC12G01170, OPUNC12G14700, EPlOPUG00000001701, OPUNC12G10240, OPUNC03G24430, OPUNC10G08470, OPUNC05G06410, OPUNC11G12850, OPUNC05G24130, OPUNC06G16960, OPUNC03G06580, OPUNC12G03820, OPUNC07G21340, OPUNC08G18480, OPUNC05G23540, OPUNC08G05840, OPUNC12G11630, OPUNC07G19510, OPUNC03G18900,
OPUNC01G42900, OPUNC06G18300, OPUNC01G35780, OPUNC05G22380, OPUNC01G44460, OPUNC02G03680, OPUNC03G05970, OPUNC05G05220, OPUNC01G43510, OPUNC02G05740, OPUNC07G18270, OPUNC01G29930, OPUNC12G10330, OPUNC03G38460, OPUNC10G15360, OPUNC11G15630, OPUNC02G16450, OPUNC04G23620, OPUNC01G23020, OPUNC03G15720, OPUNC01G44480, OPUNC03G16740, OPUNC08G19840, OPUNC02G30400, OPUNC03G22710,
OPUNC12G03230, OPUNC12G18170, OPUNC01G42860, OPUNC01G41050, OPUNC12G05490, OPUNC01G01350, OPUNC03G20940, EPlOPUG00000002027, OPUNC01G26100, OPUNC05G16330, OPUNC07G25540, OPUNC06G09250, OPUNC07G03940, OPUNC09G17150, OPUNC06G18020, OPUNC12G17170, OPUNC02G04710, OPUNC09G02940, OPUNC08G15820, OPUNC04G21920, OPUNC08G21520, OPUNC03G08900, OPUNC06G04780, OPUNC03G20030, OPUNC05G22260,
OPUNC11G04550, OPUNC03G15830, OPUNC01G41420, OPUNC05G20080, OPUNC10G11340, OPUNC03G36090, OPUNC05G12330, OPUNC06G19820, OPUNC04G06370, OPUNC08G15560, OPUNC10G08450, OPUNC08G14470, OPUNC06G03170, OPUNC07G07650, OPUNC02G07570, OPUNC08G17460, OPUNC07G21300, OPUNC09G11750, OPUNC10G11560, OPUNC04G26810, OPUNC03G18750, OPUNC06G02670, OPUNC04G17660, OPUNC09G08200, OPUNC04G18420,
OPUNC05G09340, OPUNC05G11140, OPUNC07G12060, OPUNC01G08740, OPUNC05G10960, OPUNC02G31410, OPUNC08G11490, OPUNC08G04180, OPUNC10G01690, OPUNC02G20620, OPUNC07G05670, OPUNC01G10620, OPUNC11G14720, OPUNC12G16290, OPUNC12G14420, OPUNC10G06280, OPUNC03G33160, OPUNC07G04710, OPUNC11G13630, OPUNC04G23680, OPUNC02G05190, OPUNC03G04670, OPUNC03G27800, OPUNC01G06910, OPUNC11G04950,
OPUNC04G03910, OPUNC07G21660, OPUNC03G28070, OPUNC10G13720, OPUNC11G01840, OPUNC03G01050, OPUNC05G25780, OPUNC10G00550, OPUNC01G19210, OPUNC03G27110, OPUNC08G01210, OPUNC04G22460, OPUNC12G06990, OPUNC07G20100, OPUNC08G04020, OPUNC03G05540, OPUNC01G21700, OPUNC02G29850, OPUNC11G07100, OPUNC01G39520, MLO, OPUNC06G22000, OPUNC02G32400, OP_Ba0089L24.30, OPUNC02G27570,
OPUNC03G07980, OPUNC03G32560, OPUNC03G33270, OPUNC06G11580, OPUNC09G14510, OPUNC01G21090, OPUNC05G20430, OPUNC03G36110, OPUNC09G00890, OPUNC06G00820, OPUNC03G23470, OPUNC09G18280, OPUNC02G11520, OPUNC08G06820, EPlOPUG00000001315, EPlOPUG00000002899, OPUNC11G05600, OPUNC02G27530, OPUNC02G25460, OPUNC03G25690, OPUNC12G04160, OPUNC10G04580, OPUNC08G00970, OPUNC04G16860, OPUNC09G17370,
OPUNC06G09870, OPUNC01G05850, OPUNC02G23750, OPUNC08G14440, OPUNC09G03460, OPUNC10G13120, OPUNC01G18530, OPUNC01G12780, OPUNC09G00450, OPUNC06G01430, OPUNC01G18780, OPUNC02G21120, OPUNC02G13430, OPUNC10G16470, OPUNC02G35060, EPlOPUG00000000974, OPUNC09G09830, OPUNC06G18930, OPUNC01G26370, OPUNC03G20720, OPUNC02G03170, OPUNC07G21730, OPUNC10G11360, OPUNC04G10240, OPUNC10G11820,
OPUNC01G03000, OPUNC01G11450, OPUNC07G25590, OPUNC03G19720, OPUNC01G41610, OPUNC04G11340, OPUNC07G18630, OPUNC08G05690, OPUNC08G04700, OPUNC02G24780, OPUNC06G19950, OPUNC02G34620, OPUNC09G04230, OPUNC11G11700, OPUNC03G34710, OPUNC05G13010, EPlOPUG00000004496, OPUNC01G44520, OPUNC03G11000, OPUNC05G13410, OPUNC01G32680, OPUNC06G15610, OPUNC05G08980, OPUNC02G23430, OPUNC02G09590,
OPUNC04G08980, OPUNC03G37610, OPUNC03G32890, OPUNC10G06760, OPUNC02G30630, OPUNC01G44190, OPUNC03G38590, OPUNC02G21480, OPUNC10G14570, OPUNC09G13500, OPUNC05G13570, OPUNC07G02370, OPUNC07G08720, OPUNC02G24450, OPUNC11G15310, OPUNC06G13100, OPUNC05G11000, OPUNC01G26410, OPUNC01G05420, OPUNC03G04450, OPUNC01G12110, OPUNC06G16860, OPUNC10G01780, OPUNC03G14050, OPUNC07G17920,
OPUNC03G06220, OPUNC06G21130, OPUNC01G39940, OPUNC02G04450, OPUNC03G24630, OPUNC07G00400, OPUNC07G00080, OPUNC02G21340, OPUNC09G13670, OPUNC03G35180, OPUNC06G20500, OPUNC11G10540, EPlOPUG00000002162, OPUNC03G20110, OPUNC08G17450, OPUNC04G09310, EPlOPUG00000000112, OPUNC08G16790, OPUNC10G17800, OPUNC06G22440, OPUNC01G17450, OPUNC08G12660, OPUNC08G19650, OPUNC04G12980, OPUNC06G02140,
OPUNC06G00830, OPUNC05G01590, OPUNC10G16010, OPUNC08G11140, OPUNC06G03570, OPUNC02G00010, OPUNC06G25260, OPUNC02G07430, EPlOPUG00000000715, OPUNC05G00120, OPUNC10G18330, OPUNC09G07490, OPUNC11G04470, OPUNC03G05860, OPUNC08G12740, OPUNC03G25930, OPUNC03G34210, OPUNC06G21970, EPlOPUG00000004385, OPUNC02G24010, OPUNC03G32060, OPUNC09G10110, OPUNC08G20760, OPUNC07G21430, OPUNC03G13360,
OPUNC05G00260, OPUNC10G07610, OPUNC05G00950, OPUNC02G26930, OPUNC07G01750, OPUNC05G14720, OPUNC05G01080, OPUNC04G06390, OPUNC05G15780, OPUNC01G22790, OPUNC01G09340, OPUNC08G20180, OPUNC10G08930, OPUNC02G33040, OPUNC01G06090, OPUNC03G33820, OPUNC07G24060, OPUNC03G21050, OPUNC07G11770, OPUNC03G32600, EPlOPUG00000001532, OPUNC09G06240, OPUNC06G20180, OPUNC11G06650, OPUNC01G17980,
OPUNC02G18480, OPUNC06G24670, OPUNC01G25010, OPUNC06G08140, OPUNC05G17870, OPUNC02G24400, OPUNC09G10600, OPUNC01G24580, OPUNC08G00620, OPUNC03G28850, OPUNC01G12550, OPUNC09G04390, OPUNC03G09680, EPlOPUG00000004735, OPUNC02G34750, OPUNC05G25000, OPUNC01G32260, OPUNC12G06110, OPUNC04G25630, OPUNC04G15850, EPlOPUG00000001323, OPUNC10G00270, OPUNC08G00040, OPUNC09G07250, OPUNC09G03530,
OPUNC12G17510, OPUNC02G24420, OPUNC02G06380, OPUNC05G17810, OPUNC03G01670, OPUNC06G04240, OPUNC04G09070, OPUNC06G05860, OPUNC03G13730, OPUNC07G16400, OPUNC03G26540, OPUNC05G03140, OPUNC11G15520, OPUNC12G15380, OPUNC08G21540, OPUNC03G30770, OPUNC10G17820, OPUNC01G05210, OPUNC02G10290, OPUNC10G12770, OPUNC01G06190, OPUNC08G03420, OPUNC12G02650, OPUNC06G06950, EPlOPUG00000000378,
OPUNC02G15110, OPUNC12G02040, OPUNC02G17100, OPUNC09G05580, OPUNC02G23570, OPUNC01G06870, OPUNC01G17780, OPUNC09G13300, OPUNC03G37560, OPUNC06G11600, OPUNC03G30790, OPUNC07G10920, OPUNC05G01850, OPUNC01G20610, OPUNC04G16310, OPUNC09G11520, OPUNC08G13370, OPUNC01G18190, PFK, OPUNC09G14870, OPUNC11G06780, OPUNC07G19160, OPUNC11G13380, OPUNC05G21600, OPUNC01G06570,
OPUNC08G09810, OPUNC11G19030, OPUNC12G04070, OPUNC04G15930, OPUNC05G13560, OPUNC03G38380, OPUNC11G03270, OPUNC02G01490, OPUNC05G21840, OPUNC01G12920, OPUNC04G26640, OPUNC01G11020, OPUNC02G17270, OPUNC08G13590, OPUNC10G11900, OPUNC07G04800, OPUNC07G13350, OPUNC10G17390, OPUNC04G16130, OPUNC01G37920, OPUNC02G29090, OPUNC11G15010, OPUNC10G04610, OPUNC08G13270, OPUNC01G25650,
OPUNC12G00820, OPUNC06G01360, OPUNC03G19200, OPUNC02G02620, OPUNC04G06130, OPUNC01G10110, OPUNC02G26620, OPUNC04G16630, OPUNC11G16660, OPUNC02G21300, OPUNC03G30780, OPUNC01G41970, OPUNC11G01850, OPUNC12G16510, OPUNC12G02270, OPUNC05G25040, OPUNC02G09970, OPUNC03G35790, OPUNC07G16420, OPUNC12G13890, OPUNC03G34270, OPUNC03G21760, OPUNC01G17250, OPUNC01G40710, OPUNC07G03160,
OPUNC07G20610, OPUNC10G11450, OPUNC01G06380, OPUNC02G26820, OPUNC08G21630, OPUNC06G25480, OPUNC02G07850, OPUNC02G34760, OPUNC03G30240, OPUNC09G11600, OPUNC05G11710, OPUNC01G42120, OPUNC01G17940, OPUNC01G21080, OPUNC04G22260, OPUNC01G43130, OPUNC02G31070, OPUNC09G08920, OPUNC10G07260, OPUNC02G16720, OPUNC02G15970, OPUNC05G25820, OPUNC02G08320, OPUNC01G14930, OPUNC05G16100,
OPUNC04G10990, OPUNC12G10850, OPUNC07G03100, OPUNC02G24760, OPUNC03G23830, OPUNC01G18810, OPUNC02G27580, OPUNC07G20180, OPUNC06G06620, OPUNC09G03770, OPUNC06G19180, OPUNC07G17360, OPUNC04G14570, OPUNC12G15230, OPUNC03G12000, OPUNC09G17440, OPUNC01G16590, OPUNC11G06000, OPUNC07G20820, OPUNC01G32900, OPUNC07G11110, OPUNC03G37130, OPUNC03G13200, OPUNC04G12770, OPUNC07G06140,
OPUNC04G01030, OPUNC01G43920, EPlOPUG00000003270, OPUNC07G08300, EPlOPUG00000002242, OPUNC01G16230, OPUNC02G32060, OPUNC01G03910, OPUNC11G14890, OPUNC02G30160, OPUNC09G04650, OPUNC02G00900, OPUNC01G31730, OPUNC11G08120, OPUNC01G40510, OPUNC01G20630, OPUNC09G07000, EPlOPUG00000000541, OPUNC01G13140, OPUNC02G29040, OPUNC06G16100, OPUNC03G34720, OPUNC09G17750, OPUNC01G22220, OPUNC03G35960,
OPUNC04G26780, OPUNC08G14050, OPUNC02G33070, OPUNC05G23600, EPlOPUG00000004649, OPUNC01G44500, OPUNC03G35060, OPUNC09G00130, OPUNC01G35800, EPlOPUG00000003749, OPUNC03G19120, OPUNC01G39720, OPUNC03G09040, OPUNC04G14510, OPUNC07G14030, OPUNC01G10040, OPUNC03G11580, OPUNC12G03160, OPUNC08G06790, OPUNC01G40040, OPUNC05G14520, OPUNC05G09800, OPUNC03G14200, OPUNC03G07660, EPlOPUG00000002810,
OPUNC03G27350, OPUNC04G11860, EPlOPUG00000000991, OPUNC03G31370, OPUNC09G02450, OPUNC07G17130, OPUNC01G02620, OPUNC05G25800, OPUNC02G03910, OPUNC01G40480, EPlOPUG00000001170, OPUNC01G02610, OPUNC06G25930, OPUNC03G29710, OPUNC04G08020, OPUNC10G13860, OPUNC11G07870, EPlOPUG00000001755, OPUNC06G02280, OPUNC12G15470, OPUNC05G25730, OPUNC03G34810, OPUNC11G19150, OPUNC09G12320, OPUNC08G03230,
OPUNC12G03210, OPUNC12G02060, OPUNC05G15250, OPUNC02G19720, EPlOPUG00000002940, OPUNC04G13000, OPUNC09G15930, OPUNC02G18220, OPUNC01G04470, OPUNC07G03600, OPUNC01G18770, OPUNC06G17330, OPUNC12G08400, OPUNC02G25870, OPUNC09G08020, OPUNC03G28370, OPUNC12G04290, OPUNC07G21100, OPUNC02G34220, OPUNC08G16040, OPUNC12G17150, OPUNC01G40810, OPUNC11G11640, OPUNC09G15620, OPUNC12G17630,
OPUNC04G02240, OPUNC04G10880, OPUNC05G22970, OPUNC12G03620, OPUNC08G21920, OPUNC02G29500, OPUNC02G18010, OPUNC02G25940, OPUNC03G28190, OPUNC01G40220, OPUNC12G17210, OPUNC03G15890, OPUNC02G21660, OPUNC03G25090, OPUNC12G00450, OPUNC08G00860, OPUNC08G16640, OPUNC06G07790, OPUNC01G01730, OPUNC07G03220, OPUNC12G02050, OPUNC02G14850, OPUNC03G08330, OPUNC08G00300, OPUNC02G01060,
OPUNC02G27950, OPUNC05G10120, OPUNC01G27470, OPUNC02G08660, OPUNC06G00840, OPUNC05G17550, OPUNC01G41760, OPUNC12G08470, OPUNC08G03340, OPUNC11G06810, OPUNC03G11990, OPUNC08G09100, OPUNC03G15540, OPUNC05G16740, OPUNC08G05090, OPUNC04G09350, OPUNC02G13680, OPUNC08G00760, OPUNC08G11050, OPUNC06G16730, OPUNC02G08670, OPUNC02G18930, OPUNC11G09410, OPUNC05G19130, OPUNC06G21740,
OPUNC08G05120, OPUNC06G01090, EPlOPUG00000000067, OPUNC08G11360, OPUNC06G09040, OPUNC03G37980, OPUNC01G01220, OPUNC01G21180, OPUNC01G09380, OPUNC01G14420, OPUNC03G25530, OPUNC09G16620, OPUNC02G23800, OPUNC03G35520, OPUNC06G12340, OPUNC06G02790, OPUNC05G12260, OPUNC01G31900, OPUNC02G24580, OPUNC06G02350, OPUNC09G01740, OPUNC01G30940, OPUNC02G15380, OPUNC03G23330, EPlOPUG00000004645,
OPUNC06G02710, OPUNC01G44090, OPUNC07G14610, OPUNC12G11150, OPUNC02G27450, OPUNC01G21790, OPUNC11G17630, OPUNC02G29200, OPUNC08G21300, OPUNC09G00800, OPUNC01G09600, OPUNC07G24190, OPUNC01G38360, OPUNC07G04250, OPUNC04G19960, OPUNC08G06190, OPUNC02G18320, OPUNC11G03400, OPUNC03G04140, OPUNC04G04640, OPUNC01G02670, OPUNC09G03330, OPUNC06G24260, OPUNC04G11360, OPUNC09G07390,
OPUNC02G28700, OPUNC09G10620, OPUNC09G08530, OPUNC01G14770, OPUNC01G20030, OPUNC07G25740, OPUNC02G04210, OPUNC02G28350, OPUNC05G14330, OPUNC05G18870, OPUNC01G37630, OPUNC12G15430, OPUNC02G08240, OPUNC04G07690, OPUNC01G13690, OPUNC01G31570, OPUNC10G11270, OPUNC06G15770, OPUNC03G27860, OPUNC02G14860, OPUNC05G22630, OPUNC07G24150, OPUNC03G03660, OPUNC02G14180, OPUNC12G03980,
OPUNC01G19940, OPUNC04G05060, OPUNC05G02100, OPUNC02G05540, OPUNC02G05950, OPUNC09G15170, OPUNC08G01330, OPUNC08G21390, OPUNC03G27100, EPlOPUG00000003634, EPlOPUG00000004508, OPUNC02G01150, OPUNC04G08360, OPUNC03G28770, OPUNC05G03400, OPUNC03G30010, OPUNC03G21920, OPUNC04G24910, OPUNC06G08100, OPUNC01G35770, OPUNC07G17420, OPUNC04G12790, OPUNC03G34830, OPUNC11G15040, OPUNC07G15600,
OPUNC01G08960, OPUNC02G11190, OPUNC07G20280, OPUNC07G14130, OPUNC03G11620, OPUNC06G05080, OPUNC04G10820, OPUNC03G38470, OPUNC02G02640, OPUNC10G17970, OPUNC05G18420, OPUNC05G06100, OPUNC04G07880, OPUNC09G13850, OPUNC11G12410, OPUNC07G01950, OPUNC06G00730, OPUNC08G13670, OPUNC01G07230, OPUNC04G08910, OPUNC04G04000, OPUNC11G12050, OPUNC04G17100, OPUNC08G19040, OPUNC08G14080,
OPUNC11G12510, OPUNC07G23830, OPUNC01G13010, OPUNC07G07300, OPUNC04G01390, OPUNC07G24360, OPUNC06G09390, OPUNC10G03200, OPUNC10G16260, OPUNC06G06650, OPUNC09G06220, OPUNC03G28440, OPUNC12G12850, OPUNC06G02550, OPUNC03G33760, OPUNC03G36760, OPUNC05G00650, OPUNC03G06480, OPUNC03G35460, OPUNC03G31550, OPUNC04G00070, OPUNC02G21430, OPUNC01G08420, OPUNC03G22350, OPUNC03G25960,
OPUNC10G09440, OPUNC06G08360, OPUNC03G37050, OPUNC12G00680, OPUNC07G11160, OPUNC02G04750, OPUNC11G16300, OPUNC02G28990, OPUNC04G23010, OPUNC07G21490, OPUNC01G12370, OPUNC06G09760, OPUNC01G43930, OPUNC12G05080, OPUNC07G06550, OPUNC01G34800, OPUNC07G04860, OPUNC09G06560, OPUNC09G15550, OPUNC06G03370, OPUNC03G04700, OPUNC06G17510, OPUNC09G15820, OPUNC03G35800, OPUNC03G05870,
OPUNC02G01810, OPUNC11G03020, OPUNC04G25260, OPUNC11G19740, OPUNC06G19040, OPUNC03G31460, OPUNC12G11290, OPUNC11G07980, OPUNC09G05570, OPUNC07G11990, OPUNC06G16720, OPUNC12G16100, OPUNC05G01330, OPUNC04G10700, OPUNC05G02040, OPUNC10G02990, OPUNC01G25940, OPUNC01G41620, OPUNC08G13910, OPUNC01G35280, OPUNC06G03180, OPUNC06G19870, OPUNC09G12900, OPUNC08G15860, OPUNC05G20730,
OPUNC03G36710, OPUNC04G06970, OPUNC08G17340, OPUNC02G24930, OPUNC03G32440, OPUNC11G19330, OPUNC12G08610, OPUNC02G27140, OPUNC02G04300, OPUNC03G34020, OPUNC01G06840, OPUNC05G13910, OPUNC12G01510, OPUNC02G28340, OPUNC01G43540, OPUNC11G03990, OPUNC02G11140, EPlOPUG00000002446, OPUNC02G11210, OPUNC09G17280, OPUNC12G13580, OPUNC04G15440, OPUNC09G15340, OPUNC11G02210, OPUNC01G42550,
OPUNC01G38470, OPUNC06G06010, OPUNC04G08100, OPUNC11G15320, OPUNC12G17920, OPUNC04G23490, OPUNC08G01690, OPUNC01G26320, OPUNC12G10020, OPUNC01G42050, OPUNC06G04940, OPUNC10G10880, OPUNC07G14790, OPUNC02G27460, OPUNC01G09100, EPlOPUG00000005127, OPUNC05G19230, OPUNC11G18910, OPUNC02G05890, OPUNC05G02670, OPUNC08G18280, OPUNC02G26410, OPUNC11G18540, OPUNC01G30720, OPUNC10G11060,
OPUNC03G22630, OPUNC02G25250, OPUNC01G03420, OPUNC02G32180, PFP-ALPHA, OPUNC04G14060, OPUNC02G33560, OPUNC07G18460, OPUNC03G29460, OPUNC02G15150, OPUNC08G15650, EPlOPUG00000003855, OPUNC09G13990, OPUNC05G03470, OPUNC05G07360, OPUNC03G27810, OPUNC02G19970, OPUNC03G25030, OPUNC05G07880, OPUNC08G18140, OPUNC07G09870, OPUNC10G17160, OPUNC06G24500, OPUNC06G14760, EPlOPUG00000004907,
OPUNC10G09550, OPUNC08G16460, OPUNC01G32440, OPUNC04G19490, OPUNC01G22600, OPUNC02G33500, OPUNC03G05670, OPUNC03G36150, OPUNC01G29130, OPUNC09G09570, OPUNC01G14460, OPUNC03G06160, OPUNC02G35440, OPUNC03G04870, OPUNC06G00010, OPUNC10G16190, OPUNC05G05120, OPUNC06G19890, OPUNC06G08060, OPUNC01G24100, OPUNC04G05740, OPUNC05G14280, OPUNC03G29830, OPUNC01G09880, OPUNC01G01130,
OPUNC12G18460, OPUNC12G18340, OPUNC02G23580, OPUNC01G20570, OPUNC09G01850, OPUNC01G26510, OPUNC11G12400, OPUNC02G19990, OPUNC05G14490, OPUNC04G26440, OPUNC10G15810, OPUNC04G13710, OPUNC03G07830, OPUNC12G03310, OPUNC08G14020, OPUNC04G23380, OPUNC02G30580, OPUNC06G21340, OPUNC05G04810, OPUNC02G28080, OPUNC07G03610, OPUNC04G05800, OPUNC12G07850, OPUNC08G06660, OPUNC08G09750
